Type IV secretion system in Paenalkalicoccus suaedae M4U3P1

Genome GCF_006965545.2 (Bacilli); 2 of 18 orthologous groups present.

- VirB4, Type IV secretion system ATPase VirB4 (COG3451): FLK61_RS00135 (WP_013603214.1, 631 aa)
- VirD4, Type IV secretion/DNA transfer system ATPase VirD4/TraG/TraD (COG3505): FLK61_RS00110 (WP_142767568.1, 655 aa)
Not found in this genome: VirB1 (COG6031), VirB2 (COG3838), VirB3 (COG3702), VirB5 (COG6032), VirB6 (COG3704), VirB7 (COG6033), VirB8 (COG3736), VirB9 (COG3504), VirB10 (COG2948), VirB11 (COG0630), VirD2 (COG3843), VirJ (COG3946), TraF (COG4959), TrbD (COG5268), TrbF (COG3701), TrbL (COG3846)
